Organism: Roseimaritima ulvae UC8, genome GCF_008065135.1 (Planctomycetota); 22 of 26 orthologous groups of one pathway present.

- AlaS, Alanyl-tRNA synthetase (COG0013; EC 6.1.1.7): UC8_RS21990 (WP_068141860.1, 942 aa)
- AsnS, Aspartyl/asparaginyl-tRNA synthetase (COG0017; EC 6.1.1.22): UC8_RS21890 (WP_068131704.1, 466 aa)
- ArgS, Arginyl-tRNA synthetase (COG0018; EC 6.1.1.19): UC8_RS11750 (WP_068142653.1, 658 aa)
- AspS, Aspartyl-tRNA synthetase (COG0173; EC 6.1.1.12): UC8_RS20395 (WP_068141670.1, 590 aa)
- CysS, Cysteinyl-tRNA synthetase (COG0215; EC 6.1.1.16): UC8_RS24090 (WP_068132709.1, 535 aa)
- GatA, Asp-tRNAAsn/Glu-tRNAGln amidotransferase A subunit or related amidase (COG0154; EC 6.3.5.7): UC8_RS06860 (WP_068138922.1, 495 aa)
- GatB, Asp-tRNAAsn/Glu-tRNAGln amidotransferase B subunit (COG0064): UC8_RS06855 (WP_068138920.1, 497 aa)
- GatC, Asp-tRNAAsn/Glu-tRNAGln amidotransferase C subunit (COG0721): UC8_RS06865 (WP_068138925.1, 96 aa)
- GRS1, Glycyl-tRNA synthetase (COG0423; EC 6.1.1.14): UC8_RS24420 (WP_068133011.1, 535 aa)
- HisS, Histidyl-tRNA synthetase (COG0124; EC 6.1.1.21): UC8_RS02560 (WP_068137952.1, 443 aa)
- IleS, Isoleucyl-tRNA synthetase (COG0060; EC 6.1.1.5): UC8_RS18290 (WP_084427180.1, 1168 aa)
- LeuS, Leucyl-tRNA synthetase (COG0495; EC 6.1.1.4): UC8_RS19605 (WP_068137208.1, 942 aa)
- LysU, Lysyl-tRNA synthetase (class II) (COG1190; EC 6.1.1.6): UC8_RS11070 (WP_068142544.1, 524 aa)
- MetG, Methionyl-tRNA synthetase (COG0143; EC 6.1.1.10): UC8_RS01905 (WP_068137277.1, 678 aa)
- PheS, Phenylalanyl-tRNA synthetase alpha subunit (COG0016; EC 6.1.1.20): UC8_RS13655 (WP_068132261.1, 340 aa)
- PheT, Phenylalanyl-tRNA synthetase beta subunit (COG0072; EC 6.1.1.20): UC8_RS13645 (WP_068132263.1, 686 aa)
- ProS, Prolyl-tRNA synthetase (COG0442; EC 6.1.1.15): UC8_RS26270 (WP_068141965.1, 504 aa)
- SerS, Seryl-tRNA synthetase (COG0172; EC 6.1.1.11): UC8_RS28365 (WP_068140879.1, 424 aa)
- TrpS, Tryptophanyl-tRNA synthetase (COG0180; EC 6.1.1.2): UC8_RS21905 (WP_202908773.1, 338 aa)
- TyrS, Tyrosyl-tRNA synthetase (COG0162; EC 6.1.1.1): UC8_RS12745 (WP_068139919.1, 426 aa)
- ThrS, Threonyl-tRNA synthetase (COG0441; EC 6.1.1.3): UC8_RS07265 (WP_238388750.1, 739 aa)
- ValS, Valyl-tRNA synthetase (COG0525; EC 6.1.1.9): UC8_RS19620 (WP_148080414.1, 1029 aa)
Not found in this genome: GlyS (COG0751), GlyQ (COG0752), LysS (COG1384), SepRS (COG2024)

Pathway or system: Aminoacyl-tRNA synthetases.
